PI3K-Akt signaling pathway - Puma concolor (puma)
KEGG pathway pcoo04151
Organism: Puma concolor (puma) (Eukaryotes > Animals > Mammals > Carnivora)
The steps and any description are KEGG's general ones. This genome's genes are matched to them by orthology.
Class: Environmental Information Processing > Signal transduction

The phosphatidylinositol 3' -kinase(PI3K)-Akt signaling pathway is activated by many types of cellular stimuli or toxic insults and regulates fundamental cellular functions such as transcription, translation, proliferation, growth, and survival. The binding of growth factors to their receptor tyrosine kinase (RTK) or G protein-coupled receptors (GPCR) stimulates class Ia and Ib PI3K isoforms, respectively. PI3K catalyzes the production of phosphatidylinositol-3,4,5-triphosphate (PIP3) at the cell membrane. PIP3 in turn serves as a second messenger that helps to activate Akt. Once active, Akt can control key cellular processes by phosphorylating substrates involved in apoptosis, protein synthesis, metabolism, and cell cycle.

## Interactions and regulation (reference wiring, genes placed by orthology)
* STK11 activates PRKAA1/PRKAA2.
* PRKAA1/PRKAA2 activates the complex of TSC2 + TSC1.
* The complex of TSC2 + TSC1 inhibits RHEB.
* RHEB activates the complex of MTOR + MLST8.
* AMP activates PRKAA1/PRKAA2.
* DDIT4 indirectly activates the complex of TSC2 + TSC1.
* MTOR activates RPS6KB1 by phosphorylation.
* RPS6KB1 activates EIF4B and RPS6/112866810 [RP-S6e] by phosphorylation.
* EGF group (EGF, TGFA, EREG, AREG, FGF1, FGF7, FGF5, FGF9, FGF6, FGF20, FGF17, FGF16, FGF21, FGF23, NGF, BDNF, NTF3, NTF4, IGF1, PDGFB, PDGFC, PDGFD, CSF1, KITLG, FLT3LG, VEGFA, VEGFB, PGF, VEGFC, VEGFD, HGF, ANGPT1, ANGPT2, ANGPT4, EFNA5, GDNF, PSPN, 112851620 [EFNA]) activates EGFR group (EGFR, ERBB2, ERBB3, ERBB4, FGFR1, FGFR2, FGFR4, NTRK2, INSR, IGF1R, PDGFRA, PDGFRB, CSF1R, KIT, FLT1, FLT4, KDR, MET, TEK, EPHA2, RET).
* EGFR group activates GRB2.
* GRB2 activates SOS2/SOS1.
* SOS2/SOS1 activates KRAS/NRAS.
* KRAS/NRAS activates RAF1 and PIK3CD group (PIK3CD, PIK3CB, PIK3CA, PIK3R1, PIK3R3).
* RAF1 activates MAP2K1/MAP2K2 by phosphorylation.
* MAP2K1/MAP2K2 activates MAPK3/MAPK1 by phosphorylation.
* PIK3CD group activates Phosphatidylinositol-3,4,5-trisphosphate.
* Phosphatidylinositol-3,4,5-trisphosphate activates PDPK1 and AKT2/AKT3.
* PDPK1 activates RPS6KB1, PRKCA, PKN1/PKN2/PKN3, SGK1/SGK2/SGK3 and AKT2/AKT3 by phosphorylation.
* AKT2/AKT3 activates NOS3, CREB1 group (CREB1, ATF2, ATF4, CREB3L4, CREB3L3, CREB3L1, CREB3L2, CREB3, CREB5, ATF6B), IKBKG/CHUK/IKBKB and MDM2 by phosphorylation.
* AKT2/AKT3 inhibits RAF1, GSK3B, CDKN1A, CDKN1B, FOXO3, BAD, CASP9, the complex of TSC2 + TSC1 and NR4A1 by phosphorylation.
* AKT2/AKT3 is linked to BRCA1 (relation type not given).
* GSK3B inhibits GYS1/GYS2 and MYC by phosphorylation.
* CDKN1B inhibits the complex of CDK2/CDK4/CDK6 + CCND2 group (CCND2, CCND3, CCNE1, CCNE2).
* CDKN1A inhibits the complex of CDK2/CDK4/CDK6 + CCND2 group.
* BAD inhibits BCL2L1 and BCL2.
* FOXO3 induces expression of CDKN1B, RBL2, PCK2/PCK1, G6PC2/G6PC1/G6PC3, FASLG and BCL2L11.
* NR4A1 inhibits RXRA and BCL2.
* IKBKG/CHUK/IKBKB indirectly activates NFKB1/RELA.
* NFKB1/RELA induces expression of BCL2L1 and MYB.
* CREB1 group induces expression of BCL2 and MCL1.
* MDM2 inhibits TP53.
* TLR2/TLR4 activates RAC1.
* RAC1 activates PIK3CD group.
* PPP2CA group (PPP2CA, PPP2CB, PPP2R1A, PPP2R1B, PPP2R2C, PPP2R2B, PPP2R2A, PPP2R3A, PPP2R3B, PPP2R3C, PPP2R5B, PPP2R5C, PPP2R5E, PPP2R5A, PPP2R5D, 112871666 [PPP2R3]) inhibits AKT2/AKT3 by dephosphorylation.
* GH1 group (GH1, PRL, OSM, IL2, IL3, IL6, IL4, IL7, IFNB1, CSF3, 112849322 [IFNA], 112857196 [IFNA]) activates the complex of GHR group (GHR, PRLR, OSMR, IL2RA, IL2RB, IL2RG, IL3RA, IL6R, IL4R, IL7R, IFNAR1, IFNAR2, EPOR, CSF3R) + JAK1/JAK2/JAK3.
* The complex of CD19 + PIK3AP1 activates PIK3CD group.
* SYK activates CD19 by phosphorylation.
* JAK1/JAK2/JAK3 activates PIK3CD group.
* THEM4 inhibits AKT2/AKT3.
* VWF group (VWF, THBS1, THBS2, THBS4, LAMC1, LAMB1, LAMA2, LAMA1, FN1, COL1A1, COL1A2, COL2A1, COL4A2, COL4A1, COL4A4, COL4A3, COL4A5, COL6A3, COL6A2, COL6A1, COL6A5, COL6A6, COL9A1, COL9A2, COL9A3, LAMA3, LAMA4, LAMB2, LAMB3, LAMB4, LAMC2, LAMC3, RELN, SPP1, VTN, TNXB, TNR, TNN, TNC, IBSP, 112870677 [COL4A], 112850031 [COL6A]) activates the complex of ITGA2B group (ITGA2B, ITGA1, ITGA2, ITGA3, ITGA4, ITGA5, ITGA6, ITGAV, ITGA7, ITGA8, ITGA9, ITGA10, ITGA11) + ITGB1 group (ITGB1, ITGB3, ITGB4, ITGB5, ITGB6, ITGB7, ITGB8) + PTK2.
* PTK2 activates PIK3CD group.
* MAGI1 activates PTEN.
* PTEN inhibits Phosphatidylinositol-3,4,5-trisphosphate by dephosphorylation.
* The complex of HSP90AA1/HSP90AB1/HSP90B1 + CDC37 activates AKT2/AKT3.
* PHLPP2/PHLPP1 inhibits AKT2/AKT3 by dephosphorylation.
* TCL1A/TCL1B/MTCP1 activates AKT2/AKT3.
* YWHAZ group (YWHAZ, YWHAQ, YWHAB, YWHAE, YWHAG, YWHAH) inhibits FOXO3 and BAD.
* The complex of GNB1 group (GNB1, GNB2, GNB3, GNB4, GNB5, GNG2, GNG3, GNG4, GNG5, GNG7, GNG10, GNG11, GNG12, GNG14, GNGT1, GNGT2) + F2R group (F2R, CHRM1, CHRM2, LPAR1, LPAR2, LPAR3, LPAR4, LPAR5, LPAR6) activates PIK3CG.
* PIK3CG activates Phosphatidylinositol-3,4,5-trisphosphate.

## Genes
* GYS1 (112850789): glycogen [starch] synthase, muscle [K00693; EC 2.4.1.11]
* GYS2 (112867218): glycogen [starch] synthase, liver isoform X1 [K00693; EC 2.4.1.11]
* PIK3CD (112848856): phosphatidylinositol 4,5-bisphosphate 3-kinase catalytic subunit delta isoform [K00922; EC 2.7.1.153]
* PIK3CB (112849397): phosphatidylinositol 4,5-bisphosphate 3-kinase catalytic subunit beta isoform [K00922; EC 2.7.1.153]
* PIK3CA (112849524): phosphatidylinositol 4,5-bisphosphate 3-kinase catalytic subunit alpha isoform [K00922; EC 2.7.1.153]
* G6PC2 (112848533): glucose-6-phosphatase 2 [K01084; EC 3.1.3.9]
* G6PC1 (112854101): glucose-6-phosphatase isoform X1 [K01084; EC 3.1.3.9]
* G6PC3 (112854157): glucose-6-phosphatase 3 [K01084; EC 3.1.3.9]
* PTEN (112851584): phosphatidylinositol 3,4,5-trisphosphate 3-phosphatase and dual-specificity protein phosphatase PTEN [K01110; EC 3.1.3.16, 3.1.3.48, 3.1.3.67]
* PCK2 (112855409): phosphoenolpyruvate carboxykinase [GTP], mitochondrial [K01596; EC 4.1.1.32]
* PCK1 (112868904): phosphoenolpyruvate carboxykinase, cytosolic [GTP] [K01596; EC 4.1.1.32]
* CDK4 (112863780): cyclin-dependent kinase 4 [K02089; EC 2.7.11.22]
* CDK6 (112866704): cyclin-dependent kinase 6 [K02091; EC 2.7.11.22]
* BAD (112852108): bcl2-associated agonist of cell death [K02158]
* BCL2 (112868295): LOW QUALITY PROTEIN: apoptosis regulator Bcl-2 [K02161]
* CDK2 (112863472): cyclin-dependent kinase 2 isoform X1 [K02206; EC 2.7.11.22]
* MCL1 (112848641): myeloid leukemia cell differntiation protein MCL-1 [K02539]
* NFKB1 (112858048): nuclear factor NF-kappa-B p105 subunit isoform X1 [K02580]
* NGF (112872060): beta-nerve growth factor [K02582]
* PIK3R1 (112861619): phosphatidylinositol 3-kinase regulatory subunit alpha isoform X1 [K02649]
* PIK3R3 (112868847): phosphoinositide-3-kinase regulatory subunit alpha/beta/delta [K02649]
* PRKCA (112864470): LOW QUALITY PROTEIN: protein kinase C alpha type [K02677; EC 2.7.11.13]
* 112866810: small subunit ribosomal protein S6e [K02991]
* RPS6 (112866994): 40S ribosomal protein S6 [K02991]
* GSK3B (112850475): glycogen synthase kinase-3 beta isoform X1 [K03083; EC 2.7.11.26]
* SOS2 (112855446): son of sevenless homolog 2 [K03099]
* SOS1 (112864130): son of sevenless homolog 1 [K03099]
* EIF4B (112867806): eukaryotic translation initiation factor 4B isoform X1 [K03258]
* EIF4E (112858783): eukaryotic translation initiation factor 4E [K03259]
* EIF4E1B (112860530): eukaryotic translation initiation factor 4E type 1B [K03259]
* EIF4E2 (112871645): eukaryotic translation initiation factor 4E type 2 isoform X1 [K03259]
* PPP2R1A (112850861): serine/threonine-protein phosphatase 2A 65 kDa regulatory subunit A alpha isoform-like [K03456]
* PPP2R1B (112866111): serine/threonine-protein phosphatase 2A 65 kDa regulatory subunit A beta isoform isoform X1 [K03456]
* VWF (112867211): von Willebrand factor [K03900]
* F2R (112861690): proteinase-activated receptor 1 [K03914]
* HSP90AA1 (112855434): heat shock protein HSP 90-alpha isoform X1 [K04079]
* HSP90AB1 (112862791): heat shock protein HSP 90-beta [K04079]
* CHRM1 (112852113): muscarinic acetylcholine receptor M1 [K04129]
* CHRM2 (112866732): muscarinic acetylcholine receptor M2 [K04130]
* LPAR6 (112861126): lysophosphatidic acid receptor 6 [K04273]
* LPAR4 (112871167): lysophosphatidic acid receptor 4 [K04275]
* LPAR1 (112867216): lysophosphatidic acid receptor 1 isoform X1 [K04289]
* LPAR2 (112852987): lysophosphatidic acid receptor 2 [K04291]
* LPAR3 (112848627): lysophosphatidic acid receptor 3 [K04294]
* GNG12 (112848961): guanine nucleotide-binding protein G(I)/G(S)/G(O) subunit gamma-12 [K04347]
* GNG14 (112852984): putative guanine nucleotide-binding protein G(I)/G(S)/G(O) subunit gamma-14 [K04347]
* PPP2R2C (112859077): protein phosphatase 2, regulatory subunit B, gamma [K04354]
* PPP2R2B (112860914): serine/threonine-protein phosphatase 2A 55 kDa regulatory subunit B beta isoform isoform X1 [K04354]
* PPP2R2A (112869818): serine/threonine-protein phosphatase 2A 55 kDa regulatory subunit B alpha isoform [K04354]
* BDNF (112865997): LOW QUALITY PROTEIN: brain-derived neurotrophic factor [K04355]
* NTF3 (112867571): neurotrophin-3 [K04356]
* EGF (112858016): pro-epidermal growth factor isoform X1 [K04357]
* FGF7 (112855096): fibroblast growth factor 7 [K04358]
* FGF5 (112858559): fibroblast growth factor 5 isoform X1 [K04358]
* FGF9 (112860871): fibroblast growth factor 9 [K04358]
* FGF6 (112867668): fibroblast growth factor 6 [K04358]
* FGF20 (112869913): fibroblast growth factor 20 [K04358]
* FGF17 (112869983): fibroblast growth factor 17 isoform X1 [K04358]
* FGF16 (112870825): fibroblast growth factor 16 [K04358]
* NTRK2 (112868641): BDNF/NT-3 growth factors receptor [K04360; EC 2.7.10.1]
* EGFR (112860068): epidermal growth factor receptor [K04361; EC 2.7.10.1]
* FGFR1 (112858029): fibroblast growth factor receptor 1 isoform X1 [K04362; EC 2.7.10.1]
* PDGFRA (112858116): platelet-derived growth factor receptor alpha isoform X1 [K04363; EC 2.7.10.1]
* GRB2 (112864567): growth factor receptor-bound protein 2 isoform X1 [K04364]
* RAF1 (112859466): RAF proto-oncogene serine/threonine-protein kinase isoform X1 [K04366; EC 2.7.11.1]
* MAP2K1 (112855545): dual specificity mitogen-activated protein kinase kinase 1 [K04368; EC 2.7.12.2]
* MAP2K2 (112852828): dual specificity mitogen-activated protein kinase kinase 2 [K04369; EC 2.7.12.2]
* MAPK3 (112856394): mitogen-activated protein kinase 3 [K04371; EC 2.7.11.24]
* MAPK1 (112870302): mitogen-activated protein kinase 1 [K04371; EC 2.7.11.24]
* ATF4 (112863930): cyclic AMP-dependent transcription factor ATF-4 [K04374]
* MYC (112859511): myc proto-oncogene protein [K04377]
* PPP2CA (112860397): serine/threonine-protein phosphatase 2A catalytic subunit alpha isoform isoform X1 [K04382; EC 3.1.3.16]
* PPP2CB (112870013): serine/threonine-protein phosphatase 2A catalytic subunit beta isoform [K04382; EC 3.1.3.16]
* FASLG (112863203): tumor necrosis factor ligand superfamily member 6 [K04389]
* RAC1 (112859959): ras-related C3 botulinum toxin substrate 1 [K04392]
* CASP9 (112861739): caspase-9 [K04399; EC 3.4.22.62]
* JAK2 (112868696): tyrosine-protein kinase JAK2 [K04447; EC 2.7.10.2]
* ATF2 (112848765): cyclic AMP-dependent transcription factor ATF-2 isoform X1 [K04450]
* TP53 (112856999): LOW QUALITY PROTEIN: cellular tumor antigen p53 [K04451]
* AKT2 (112851313): RAC-beta serine/threonine-protein kinase [K04456; EC 2.7.11.1]
* AKT3 (112863208): RAC-gamma serine/threonine-protein kinase [K04456; EC 2.7.11.1]
* NR4A1 (112867470): nuclear receptor subfamily 4 group A member 1 [K04465]
* CHUK (112854253): inhibitor of nuclear factor kappa-B kinase subunit alpha [K04467; EC 2.7.11.10]
* INSR (112852904): insulin receptor [K04527; EC 2.7.10.1]
* GNB1 (112848368): guanine nucleotide-binding protein G(I)/G(S)/G(T) subunit beta-1 [K04536]
* GNB2 (112859921): guanine nucleotide-binding protein G(I)/G(S)/G(T) subunit beta-2 [K04537]
* GNB4 (112849315): guanine nucleotide-binding protein subunit beta-4 isoform X1 [K04538]
* GNB5 (112854988): guanine nucleotide-binding protein subunit beta-5 [K04539]
* GNG3 (112852144): guanine nucleotide-binding protein G(I)/G(S)/G(O) subunit gamma-3 [K04540]
* GNG4 (112851564): guanine nucleotide-binding protein G(I)/G(S)/G(O) subunit gamma-4 [K04541]
* GNG5 (112848743): guanine nucleotide-binding protein G(I)/G(S)/G(O) subunit gamma-5 [K04542]
* GNG7 (112852664): guanine nucleotide-binding protein G(I)/G(S)/G(O) subunit gamma-7 [K04543]
* GNG10 (112869453): LOW QUALITY PROTEIN: guanine nucleotide-binding protein G(I)/G(S)/G(O) subunit gamma-10 [K04545]
* GNG11 (112866879): guanine nucleotide-binding protein G(I)/G(S)/G(O) subunit gamma-11 [K04546]
* GNGT1 (112866333): guanine nucleotide-binding protein G(T) subunit gamma-T1-like [K04548]
* GNGT2 (112854055): guanine nucleotide-binding protein G(I)/G(S)/G(O) subunit gamma-T2 [K04549]
* BCL2L1 (112869207): bcl-2-like protein 1 isoform X1 [K04570]
* THBS2 (112849265): thrombospondin-2 [K04659]
* THBS4 (112860275): thrombospondin-4 [K04659]
* RPS6KB1 (112852203): ribosomal protein S6 kinase beta-1 isoform X1 [K04688; EC 2.7.11.1]
* RELA (112851941): transcription factor p65 [K04735]
* IL3 (112860682): interleukin-3 [K04736]
* IL3RA (112871662): interleukin-3 receptor subunit alpha [K04737]
* IL6R (112851720): LOW QUALITY PROTEIN: interleukin-6 receptor subunit alpha [K05055]
* OSMR (112861176): oncostatin M receptor [K05057]
* CSF3R (112863097): granulocyte colony-stimulating factor receptor [K05061]
* IL2RA (112867999): interleukin-2 receptor subunit alpha [K05068]
* IL2RB (112863752): LOW QUALITY PROTEIN: interleukin-2 receptor subunit beta [K05069]
* IL2RG (112871236): cytokine receptor common subunit gamma [K05070]
* IL4R (112856560): interleukin-4 receptor subunit alpha [K05071]
* IL7R (112861072): interleukin-7 receptor subunit alpha isoform X1 [K05072]
* EPOR (112852281): erythropoietin receptor [K05079]
* GHR (112860917): growth hormone receptor [K05080]
* PRLR (112861054): prolactin receptor [K05081]
* ERBB2 (112854095): receptor tyrosine-protein kinase erbB-2 [K05083; EC 2.7.10.1]
* ERBB3 (112863755): receptor tyrosine-protein kinase erbB-3 [K05084; EC 2.7.10.1]
* ERBB4 (112866849): receptor tyrosine-protein kinase erbB-4 [K05085; EC 2.7.10.1]
* IGF1R (112855479): insulin-like growth factor 1 receptor [K05087; EC 2.7.10.1]
* PDGFRB (112860921): platelet-derived growth factor receptor beta isoform X1 [K05089; EC 2.7.10.1]
* CSF1R (112860488): macrophage colony-stimulating factor 1 receptor [K05090; EC 2.7.10.1]
* KIT (112858022): mast/stem cell growth factor receptor Kit [K05091; EC 2.7.10.1]
* FGFR2 (112854765): fibroblast growth factor receptor 2 [K05093; EC 2.7.10.1]
* FGFR4 (112860952): fibroblast growth factor receptor 4 isoform X1 [K05095; EC 2.7.10.1]
* FLT1 (112860856): vascular endothelial growth factor receptor 1 [K05096; EC 2.7.10.1]
* FLT4 (112860716): vascular endothelial growth factor receptor 3 [K05097; EC 2.7.10.1]
* KDR (112858053): vascular endothelial growth factor receptor 2 [K05098; EC 2.7.10.1]
* MET (112866634): hepatocyte growth factor receptor [K05099; EC 2.7.10.1]
* EPHA2 (112861861): ephrin type-A receptor 2 [K05103; EC 2.7.10.1]
* TEK (112856283): angiopoietin-1 receptor [K05121; EC 2.7.10.1]
* RET (112854345): proto-oncogene tyrosine-protein kinase receptor Ret [K05126; EC 2.7.10.1]
* IFNAR1 (112849641): interferon alpha/beta receptor 1 [K05130]
* IFNAR2 (112849290): interferon alpha/beta receptor 2 [K05131]
* IL6 (112866659): interleukin-6 [K05405]
* 112849322: interferon alpha-2-like [K05414]
* 112857196: interferon beta-like [K05414]
* IFNB1 (112849621): interferon beta [K05415]
* OSM (112870209): oncostatin-M [K05418]
* CSF3 (112854147): granulocyte colony-stimulating factor [K05423]
* IL2 (112858002): interleukin-2 [K05429]
* IL4 (112861021): interleukin-4 [K05430]
* IL7 (112859431): interleukin-7 isoform X1 [K05431]
* GH1 (112864677): somatotropin [K05438]
* PRL (112853568): prolactin [K05439]
* VEGFA (112862794): vascular endothelial growth factor A [K05448]
* VEGFC (112869936): vascular endothelial growth factor C [K05449]
* VEGFD (112871693): vascular endothelial growth factor D [K05449]
* PDGFC (112858328): platelet-derived growth factor C [K05450]
* PDGFD (112865896): platelet-derived growth factor D [K05450]
* GDNF (112861270): glial cell line-derived neurotrophic factor isoform X1 [K05452]
* CSF1 (112871949): macrophage colony-stimulating factor 1 isoform X1 [K05453]
* FLT3LG (112850804): LOW QUALITY PROTEIN: fms-related tyrosine kinase 3 ligand [K05454]
* IGF1 (112863499): insulin-like growth factor I isoform X1 [K05459]
* HGF (112866583): hepatocyte growth factor isoform X1 [K05460]
* KITLG (112863299): kit ligand [K05461]
* 112851620: ephrin-A4-like [K05462]
* EFNA5 (112860543): LOW QUALITY PROTEIN: ephrin-A5 [K05462]
* ANGPT1 (112859408): angiopoietin-1 isoform X1 [K05465]
* ANGPT2 (112869986): angiopoietin-2 isoform X1 [K05466]
* ANGPT4 (112869557): LOW QUALITY PROTEIN: angiopoietin-4 [K05467]
* MAGI1 (112852497): atrophin-1 interacting protein 3 (BAI1-associated protein 1) [K05631]
* LAMC1 (112857632): laminin, gamma 1 [K05635]
* LAMB1 (112866835): laminin, beta 1 [K05636]
* LAMA2 (112862642): laminin, alpha 1/2 [K05637]
* LAMA1 (112868237): laminin, alpha 1/2 [K05637]
* FN1 (112866897): fibronectin [K05717]
* ITGB1 (112867303): integrin beta-1 [K05719]
* PTK2 (112859711): focal adhesion kinase 1-like [K05725; EC 2.7.10.2]
* SYK (112868539): tyrosine-protein kinase SYK [K05855; EC 2.7.10.2]
* CREB1 (112848555): cyclic AMP-responsive element-binding protein 1 isoform X1 [K05870]
* PKN1 (112852315): serine/threonine-protein kinase N1 [K06071; EC 2.7.11.13]
* COL1A1 (112852624): collagen alpha-1(I) chain-like [K06236]
* COL1A2 (112866968): collagen alpha-2(I) chain [K06236]
* COL4A2 (112860738): collagen alpha-2(IV) chain [K06237]
* COL4A1 (112860739): collagen alpha-1(IV) chain [K06237]
* COL4A4 (112867287): collagen alpha-4(IV) chain [K06237]
* COL4A3 (112867295): collagen alpha-3(IV) chain-like [K06237]
* 112870677: collagen alpha-6(IV) chain-like [K06237]
* COL4A5 (112870827): collagen alpha-5(IV) chain isoform X1 [K06237]
* COL6A3 (112848948): collagen alpha-3(VI) chain [K06238]
* COL6A2 (112849325): collagen alpha-2(VI) chain isoform X1 [K06238]
* COL6A1 (112849408): collagen alpha-1(VI) chain [K06238]
* COL6A5 (112850029): collagen alpha-5(VI) chain [K06238]
* 112850031: LOW QUALITY PROTEIN: collagen alpha-4(VI) chain-like [K06238]
* COL6A6 (112850211): collagen alpha-6(VI) chain [K06238]
* LAMA3 (112868216): laminin, alpha 3/5 [K06240]
* LAMA4 (112862340): laminin, alpha 4 [K06241]
* LAMB2 (112853025): laminin, beta 2 [K06243]
* LAMB3 (112857683): laminin, beta 3 [K06244]
* LAMB4 (112866834): laminin, beta 4 [K06245]
* LAMC2 (112857665): laminin, gamma 2 [K06246]
* LAMC3 (112849833): laminin, gamma 3 [K06247]
* RELN (112866676): reelin [K06249; EC 3.4.21.-]
* SPP1 (112858129): secreted phosphoprotein 1 [K06250]
* VTN (112853439): vitronectin [K06251]
* TNXB (112853782): tenascin-X [K06252]
* TNR (112857664): tenascin-R isoform X1 [K06252]
* TNN (112857928): tenascin-N [K06252]
* TNC (112867095): tenascin [K06252]
* IBSP (112858554): integrin binding sialoprotein [K06253]
* PDPK1 (112853361): LOW QUALITY PROTEIN: 3-phosphoinositide-dependent protein kinase 1 [K06276; EC 2.7.11.1]
* CD19 (112856966): B-lymphocyte antigen CD19 [K06465]
* ITGA2B (112853975): LOW QUALITY PROTEIN: integrin alpha-IIb [K06476]
* ITGA1 (112860928): integrin alpha-1 [K06480]
* ITGA2 (112860252): integrin alpha-2 [K06481]
* ITGA3 (112852652): integrin alpha-3 [K06482]
* ITGA4 (112870107): integrin alpha-4 [K06483]
* ITGA5 (112867444): integrin alpha-5 [K06484]
* ITGA6 (112871999): integrin alpha-6 isoform X1 [K06485]
* ITGAV (112848575): integrin alpha-V [K06487]
* ITGB3 (112862191): LOW QUALITY PROTEIN: integrin beta-3 [K06493]
* ITGB4 (112864554): integrin beta-4 isoform X1 [K06525]
* ITGA7 (112863749): integrin alpha-7 [K06583]
* ITGA8 (112867980): integrin alpha-8 [K06584]
* ITGA9 (112850082): integrin alpha-9 [K06585]
* ITGA10 (112870810): integrin alpha-10 isoform X1 [K06586]
* ITGA11 (112855542): integrin alpha-11 [K06587]
* ITGB5 (112849886): integrin beta-5 [K06588]
* ITGB6 (112866044): integrin beta-6 [K06589]
* ITGB7 (112867454): integrin beta-7 [K06590]
* ITGB8 (112866864): integrin beta-8 [K06591]
* CDKN1B (112867392): cyclin-dependent kinase inhibitor 1B [K06624]
* CDKN1A (112862831): cyclin-dependent kinase inhibitor 1 [K06625]
* CCNE1 (112851063): G1/S-specific cyclin-E1 isoform X1 [K06626]
* CCNE2 (112859481): G1/S-specific cyclin-E2 [K06626]
* YWHAE (112852258): LOW QUALITY PROTEIN: 14-3-3 protein epsilon [K06630]
* MDM2 (112863934): E3 ubiquitin-protein ligase Mdm2 isoform X1 [K06643; EC 2.3.2.27]
* PRKAA1 (112861156): 5'-AMP-activated protein kinase catalytic subunit alpha-1 isoform X1 [K07198; EC 2.7.11.31]
* PRKAA2 (112871770): 5'-AMP-activated protein kinase catalytic subunit alpha-2 [K07198; EC 2.7.11.31]
* MTOR (112848905): serine/threonine-protein kinase mTOR [K07203; EC 2.7.11.1]
* TSC1 (112871843): hamartin [K07206]
* TSC2 (112853203): tuberin [K07207]
* RHEB (112866512): GTP-binding protein Rheb [K07208]
* IKBKB (112858003): inhibitor of nuclear factor kappa-B kinase subunit beta [K07209; EC 2.7.11.10]
* IKBKG (112871176): NF-kappa-B essential modulator isoform X1 [K07210]
* STK11 (112852775): serine/threonine-protein kinase STK11 [K07298; EC 2.7.11.1]
* GNB3 (112867306): guanine nucleotide-binding protein G(I)/G(S)/G(T) subunit beta-3 [K07825]
* GNG2 (112856354): guanine nucleotide-binding protein G(I)/G(S)/G(O) subunit gamma-2 [K07826]
* KRAS (112868012): GTPase KRas isoform X1 [K07827]
* NRAS (112848478): GTPase NRas [K07828]
* COL9A1 (112862744): collagen type IX alpha [K08131]
* COL9A2 (112863249): collagen type IX alpha [K08131]
* COL9A3 (112869050): collagen type IX alpha [K08131]
* MLST8 (112853257): target of rapamycin complex subunit LST8 isoform X1 [K08266]
* DDIT4 (112854774): DNA-damage-inducible transcript 4 [K08270]
* LPAR5 (112867719): lysophosphatidic acid receptor 5 [K08390]
* RXRA (112860381): retinoic acid receptor RXR-alpha [K08524]
* TGFA (112869672): protransforming growth factor alpha [K08774]
* CREB5 (112866756): cyclic AMP-responsive element-binding protein 5 [K09047]
* CREB3L4 (112851773): cyclic AMP-responsive element-binding protein 3-like protein 4 isoform X1 [K09048]
* CREB3L3 (112852536): cyclic AMP-responsive element-binding protein 3-like protein 3 isoform X1 [K09048]
* CREB3L1 (112865439): cyclic AMP-responsive element-binding protein 3-like protein 1 [K09048]
* CREB3L2 (112866754): cyclic AMP-responsive element-binding protein 3-like protein 2 [K09048]
* CREB3 (112871786): LOW QUALITY PROTEIN: cyclic AMP-responsive element-binding protein 3 [K09048]
* ATF6B (112853637): cyclic AMP-dependent transcription factor ATF-6 beta isoform X1 [K09049]
* FOXO3 (112862093): forkhead box protein O3 [K09408]
* MYB (112862021): transcriptional activator Myb isoform X1 [K09420]
* HSP90B1 (112863931): endoplasmin [K09487]
* CDC37 (112849362): hsp90 co-chaperone Cdc37 [K09554]
* AREG (112859021): amphiregulin [K09782]
* EREG (112858736): proepiregulin [K09784]
* CCND2 (112867915): G1/S-specific cyclin-D2 [K10151]
* CCND3 (112862913): G1/S-specific cyclin-D3 isoform X1 [K10152]
* TLR2 (112858853): toll-like receptor 2 [K10159]
* TLR4 (112860159): toll-like receptor 4 [K10160]
* TCL1A (112855875): T-cell leukemia/lymphoma 1A [K10167]
* BRCA1 (112854200): breast cancer type 1 susceptibility protein isoform X1 [K10605; EC 2.3.2.27]
* JAK1 (112871857): tyrosine-protein kinase JAK1 [K11217; EC 2.7.10.2]
* JAK3 (112852387): LOW QUALITY PROTEIN: tyrosine-protein kinase JAK3 [K11218; EC 2.7.10.2]
* PPP2R3A (112849634): serine/threonine-protein phosphatase 2A regulatory subunit B'' subunit alpha isoform X1 [K11583]
* PPP2R3B (112850977): LOW QUALITY PROTEIN: serine/threonine-protein phosphatase 2A regulatory subunit B'' subunit beta [K11583]
* PPP2R3C (112855984): serine/threonine-protein phosphatase 2A regulatory subunit B'' subunit gamma [K11583]
* 112871666: serine/threonine-protein phosphatase 2A regulatory subunit B'' subunit beta-like [K11583]
* PPP2R5B (112852022): serine/threonine-protein phosphatase 2A 56 kDa regulatory subunit beta isoform [K11584]
* PPP2R5C (112855131): serine/threonine-protein phosphatase 2A 56 kDa regulatory subunit gamma isoform [K11584]
* PPP2R5E (112856185): serine/threonine-protein phosphatase 2A 56 kDa regulatory subunit epsilon isoform isoform X1 [K11584]
* PPP2R5A (112857790): serine/threonine-protein phosphatase 2A 56 kDa regulatory subunit alpha isoform isoform X1 [K11584]
* PPP2R5D (112862073): serine/threonine-protein phosphatase 2A 56 kDa regulatory subunit delta isoform [K11584]
* PIK3AP1 (112854326): phosphoinositide 3-kinase adapter protein 1 [K12230]
* NTF4 (112851175): neurotrophin-4 [K12457]
* NOS3 (112866504): LOW QUALITY PROTEIN: nitric oxide synthase, endothelial [K13242; EC 1.14.13.39]
* SGK1 (112862092): serine/threonine-protein kinase Sgk1 isoform X1 [K13302; EC 2.7.11.1]
* SGK2 (112868960): LOW QUALITY PROTEIN: serine/threonine-protein kinase Sgk2 [K13303; EC 2.7.11.1]
* SGK3 (112859623): serine/threonine-protein kinase Sgk3 isoform X1 [K13304; EC 2.7.11.1]
* YWHAZ (112859599): 14-3-3 protein zeta/delta [K16197]
* YWHAQ (112864386): 14-3-3 protein theta [K16197]
* YWHAB (112869154): 14-3-3 protein beta/alpha [K16197]
* YWHAG (112859893): 14-3-3 protein gamma [K16198]
* YWHAH (112870311): 14-3-3 protein eta [K16198]
* RBL2 (112857301): retinoblastoma-like protein 2 [K16332]
* THEM4 (112865363): acyl-coenzyme A thioesterase THEM4 [K16339; EC 3.1.2.2]
* PHLPP2 (112857362): PH domain leucine-rich repeat-containing protein phosphatase 2 isoform X1 [K16340; EC 3.1.3.16]
* PHLPP1 (112868149): PH domain leucine-rich repeat-containing protein phosphatase 1 [K16340; EC 3.1.3.16]
* BCL2L11 (112864201): bcl-2-like protein 11 [K16341]
* TCL1B (112855874): T-cell leukemia/lymphoma 1B [K16836]
* MTCP1 (112871029): protein p13 MTCP-1 [K16837]
* THBS1 (112855318): thrombospondin-1 [K16857]
* VEGFB (112851906): vascular endothelial growth factor B [K16858]
* PGF (112856270): placenta growth factor isoform X1 [K16859]
* PDGFB (112863445): platelet-derived growth factor subunit B [K17386]
* FGF1 (112861306): fibroblast growth factor 1 isoform X1 [K18496]
* COL2A1 (112867515): collagen alpha-1(II) chain [K19719]
* PIK3CG (112866560): phosphatidylinositol-4,5-bisphosphate 3-kinase catalytic subunit gamma [K21289; EC 2.7.1.153]
* FGF23 (112867914): fibroblast growth factor 23 [K22428]
* FGF21 (112851220): fibroblast growth factor 21 [K22429]
* PKN2 (112848759): serine/threonine-protein kinase N2 isoform X1 [K23691; EC 2.7.11.13]
* PKN3 (112850067): LOW QUALITY PROTEIN: serine/threonine-protein kinase N3 [K23692; EC 2.7.11.13]
* PSPN (112853031): persephin [K25416]
